A KEGG organism pathway
Organism: Dietzia kunjamensis (Prokaryotes > Bacteria > Actinomycetota > Dietzia)
The steps and any description are KEGG's general ones. This genome's genes are matched to them by orthology.

Reactions:
* (6Z,9Z,12Z,15Z,18Z,21Z)-Tetracosahexaenoyl-CoA => (2E,6Z,9Z,12Z,15Z,18Z,21Z)-Tetracosaheptaenoyl-CoA. (6Z,9Z,12Z,15Z,18Z,21Z)-Tetracosahexaenoyl-CoA + Oxygen <=> (2E,6Z,9Z,12Z,15Z,18Z,21Z)-Tetracosaheptaenoyl-CoA + Hydrogen peroxide (R07934, EC 1.3.3.6). Catalysed by acyl-CoA oxidase: NHB83_02220.
* (6Z,9Z,12Z,15Z,18Z)-Tetracosapentaenoyl-CoA => (2E,6Z,9Z,12Z,15Z,18Z)-Tetracosahexaenoyl-CoA. (6Z,9Z,12Z,15Z,18Z)-Tetracosapentaenoyl-CoA + Oxygen <=> (2E,6Z,9Z,12Z,15Z,18Z)-Tetracosahexaenoyl-CoA + Hydrogen peroxide (R07950, EC 1.3.3.6). Catalysed by acyl-CoA oxidase: NHB83_02220.
* Palmitoyl-CoA => Hexadecanoic acid. Palmitoyl-CoA + H2O <=> CoA + Hexadecanoic acid (R01274, EC 3.1.2.2, 3.1.2.20, 3.1.2.-). Catalysed by acyl-CoA thioesterase I: NHB83_04015; acyl-CoA thioesterase II: NHB83_08130.
* Links Stearoyl-CoA and Oleoyl-CoA. Stearoyl-CoA + NADPH + H+ + Oxygen <=> Oleoyl-CoA + NADP+ + 2 H2O (R12048, EC 1.14.19.-). Catalysed by NADPH-dependent stearoyl-CoA 9-desaturase: NHB83_04170, NHB83_14860, NHB83_15825, NHB83_15870; stearoyl-CoA 9-desaturase NADPH oxidoreductase: NHB83_04175, NHB83_04465.

Name of this pathway: Biosynthesis of unsaturated fatty acids - Dietzia kunjamensis
KEGG pathway dkn01040
Class: Metabolism > Lipid metabolism
